One subsystem of EMBL GEMs Marinomonas profundimaris D104, a genome-scale metabolic model of Marinomonas profundimaris D104: 23 reactions and 36 genes.
The model file names no subsystems; reactions are grouped by the subsystem or pathway that their identifiers have in BiGG, VMH, KEGG or MetaCyc, so a group may be only a fragment of its pathway.

1. ATP synthase (four protons for one ATP) (periplasm), EC 3.6.3.14
   ADP [cytosol] + Phosphate [cytosol] + 4 H+ [periplasm] -> ATP [cytosol] + 3 H+ [cytosol] + H2O [cytosol]
   Genes: WP_012072127.1 and WP_024024271.1 and WP_024024272.1 and WP_024024273.1 and WP_024024274.1 and WP_024024275.1 and WP_024024276.1 and WP_024024277.1

2. Cytochrome oxidase bd (ubiquinol-8: 2 protons)
   2 H+ [cytosol] + 0.5 O2 [cytosol] + Ubiquinol-8 [cytosol] -> H2O [cytosol] + Ubiquinone-8 [cytosol] + 2 H+ [extracellular space]
   Genes: WP_024022400.1 and WP_024022401.1

3. Cytochrome oxidase bd (ubiquinol-8: 2 protons) (periplasm)
   2 H+ [cytosol] + 0.5 O2 [cytosol] + Ubiquinol-8 [cytosol] -> H2O [cytosol] + Ubiquinone-8 [cytosol] + 2 H+ [periplasm]
   Genes: (WP_024022400.1 and WP_024022401.1) or (WP_024024089.1 and WP_031214846.1)

4. Cytochrome oxidase bo3 (ubiquinol-8: 2.5 protons)
   2.5 H+ [cytosol] + 0.5 O2 [cytosol] + Ubiquinol-8 [cytosol] -> H2O [cytosol] + Ubiquinone-8 [cytosol] + 2.5 H+ [extracellular space]
   Genes: WP_024024356.1 and WP_024024357.1 and WP_024024358.1 and WP_036201059.1

5. Cytochrome oxidase bo3 (ubiquinol-8: 4 protons) (periplasm)
   4 H+ [cytosol] + 0.5 O2 [cytosol] + Ubiquinol-8 [cytosol] -> H2O [cytosol] + Ubiquinone-8 [cytosol] + 4 H+ [periplasm]
   Genes: WP_024024356.1 and WP_024024357.1 and WP_024024358.1 and WP_036201059.1

6. Glycerol-3-phosphate dehydrogenase (ubiquinone-8)
   Glycerol 3-phosphate + Ubiquinone-8 -> Dihydroxyacetone phosphate + Ubiquinol-8  (cytosol)
   Genes: WP_024024732.1

7. Glucose dehydrogenase (ubiquinone-8 as acceptor) (periplasm)
   Ubiquinone-8 [cytosol] + D-Glucose [periplasm] + H2O [periplasm] -> Ubiquinol-8 [cytosol] + D-Gluconate [periplasm] + H+ [periplasm]
   Genes: WP_024024000.1

8. D-lactate dehydrogenase
   D-Lactate + Ubiquinone-8 -> Pyruvate + Ubiquinol-8  (cytosol)
   Genes: WP_024022618.1

9. L-Lactate dehydrogenase (ubiquinone), EC 1.1.2.3
   L-Lactate + Ubiquinone-8 -> Pyruvate + Ubiquinol-8  (cytosol)
   Genes: WP_024024632.1

10. NADH dehydrogenase (ubiquinone-8 )
   H+ + NADH + Ubiquinone-8 -> NAD+ + Ubiquinol-8  (cytosol)
   Genes: WP_024025420.1

11. NADH dehydrogenase (demethylmenaquinone-8 & 0 protons)
   2-Demethylmenaquinone 8 + H+ + NADH -> 2-Demethylmenaquinol 8 + NAD+  (cytosol)
   Genes: WP_024025420.1

12. NAD transhydrogenase, EC 1.6.1.3
   NAD+ + NADPH -> NADH + NADP+  (cytosol)
   Genes: WP_024022853.1

13. Nitrite Reductase (NADH), EC 1.7.1.4
   5 H+ + 3 NADH + Nitrite -> 2 H2O + 3 NAD+ + Ammonium  (cytosol)
   Genes: WP_024022578.1 and WP_024022579.1

14. QRr
   H+ + NADPH + Ubiquinone -> NADP+ + Ubiquinol  (cytosol)
   Genes: WP_024024286.1

15. Succinate dehydrogenase (irreversible)
   Ubiquinone-8 + Succinate -> Fumarate + Ubiquinol-8  (cytosol)
   Genes: WP_024022589.1 and WP_024022590.1 and WP_024022591.1 and WP_024022592.1

16. Thioredoxin reductase (NADPH), EC 1.8.1.9
   H+ + NADPH + Oxidized thioredoxin -> NADP+ + Reduced thioredoxin  (cytosol)
   Genes: WP_024022414.1 or WP_024023881.1 or WP_024023901.1 or WP_024025230.1 or WP_024025323.1 or (WP_024022414.1 and WP_024025230.1) or (WP_024024040.1 and WP_024025230.1)

17. Cytochrome oxidase bd (menaquinol-8: 2 protons) (periplasm)
   2 H+ [cytosol] + Menaquinol 8 [cytosol] + 0.5 O2 [cytosol] -> H2O [cytosol] + Menaquinone 8 [cytosol] + 2 H+ [periplasm]
   Genes: WP_024022400.1 and WP_024022401.1

18. L-Lactate dehydrogenase (menaquinone), EC 1.1.2.3
   L-Lactate + Menaquinone 8 -> Menaquinol 8 + Pyruvate  (cytosol)
   Genes: WP_024024632.1

19. Dimethyl sulfoxide reductase (Menaquinol 8) (periplasm)
   Menaquinol 8 [cytosol] + Dimethyl sulfoxide [periplasm] -> Menaquinone 8 [cytosol] + Dimethyl sulfide [periplasm] + H2O [periplasm]

20. NADH dehydrogenase (menaquinone-8 & 0 protons)
   H+ + Menaquinone 8 + NADH -> Menaquinol 8 + NAD+  (cytosol)
   Genes: WP_024023130.1 or WP_024025420.1

21. Tetrathionate Dehydrogenase menaquinone 8  periplasm
   Menaquinol 8 [cytosol] + Tetrathionate [periplasm] -> Menaquinone 8 [cytosol] + 2 H+ [periplasm] + 2 Thiosulfate [periplasm]

22. NADPH Quinone Reductase (Menaquinone-8)
   H+ + Menaquinone 8 + NADPH -> Menaquinol 8 + NADP+  (cytosol)
   Genes: WP_024023130.1

23. Trimethylamine N-oxide reductase (menaquinol 8) (periplasm)
   Menaquinol 8 [cytosol] + H+ [periplasm] + Trimethylamine N-oxide [periplasm] -> Menaquinone 8 [cytosol] + H2O [periplasm] + Trimethylamine [periplasm]

Subsystem: Oxidative Phosphorylation